Organism: Dioscorea dumetorum
Source: MapMan bin assignment (PLAZA 5.0)

Exporter (2):
DDU615G0023, DDU556G1109

Apyrase (3):
DDU049G0558, DDU051G0020, DDU344G0024

Adenosine proton symporter (4):
DDU152G0059, DDU152G0031, DDU509G0157, DDU509G0315

Nucleoside hydrolase (2):
DDU256G0132 DDU479G0005

Adenine uptake transporter (6):
DDU059G0206, DDU256G0018, DDU556G1234, DDU591G0004, DDU721G0003, DDU721G0011

MapMan bin: Nucleotide metabolism > purines > extracellular ATP
Identifier: 6.1.6
Parent bin: Nucleotide metabolism > purines
Child terms with annotated genes: Nucleotide metabolism > purines > extracellular ATP > ATP exporter (ANT1) (2); Nucleotide metabolism > purines > extracellular ATP > apyrase (APY) (3); Nucleotide metabolism > purines > extracellular ATP > adenosine proton symporter (ENT3) (4); Nucleotide metabolism > purines > extracellular ATP > nucleoside hydrolase (NSH3) (2); Nucleotide metabolism > purines > extracellular ATP > adenine uptake transporter (AZG) (6)
